L-phenylalanine biosynthesis in Fulvimarina pelagi HTCC2506

Class: Amino-acid biosynthesis. Proteins placed by automatic annotation (unreviewed entries).

Sub-pathway: phenylpyruvate from prephenate
Step 1 of 1: prephenate dehydratase (EC 4.2.1.51). Genes: FP2506_05696 (Q0G7Q7)
  prephenate + H(+) = 3-phenylpyruvate + CO2 + H2O [RHEA:21648]
